Lysine degradation in Candidatus Methanomethylophilus alvus / Methanoculleus sp. CAG:1088 (metagenomic species pangenome msp_1018)
Subsystem of Gut microbiome atlas model msp_1018, a genome-scale metabolic model of Candidatus Methanomethylophilus alvus / Methanoculleus sp. CAG:1088 (metagenomic species pangenome msp_1018). It holds 3 reactions.
The model file names no subsystems; reactions are grouped by the subsystem or pathway that their identifiers have in BiGG, VMH, KEGG or MetaCyc, so a group may be only a fragment of its pathway.

1. 4-Trimethylammoniobutanal:NAD+ 1-oxidoreductase, EC 1.2.1.3, 1.2.1.47
   H2O + NAD + 4-Trimethylammoniobutanal -> NADH + 2 H+ + gamma-butyrobetaine  (cytosol)

2. 5,10-Methylenetetrahydrofolate:glycine hydroxymethyltransferase, EC 2.1.2.1, 4.1.2.-
   Glycine + 4-Trimethylammoniobutanal <-> 3-Hydroxy-N6,N6,N6-trimethyl-L-lysine  (cytosol)

3. N6-Acetyl-L-lysine:2-oxoglutarate aminotransferase, EC 2.6.1.39, 2.6.1.65, 2.6.1.-
   2-Oxoglutarate + N6-Acetyl-L-lysine <-> L-Glutamate + 2-Oxo-6-acetamidocaproate  (cytosol)